DUMP biosynthesis in Peterkaempfera bronchialis

Class: Pyrimidine metabolism. Proteins placed by automatic annotation (unreviewed entries).

Sub-pathway: dUMP from dCTP
Step 1 of 1: dCTP deaminase (dUMP-forming) (EC 3.5.4.30). Genes: dcd (C7M71_014425, A0A345SXJ5)
  dCTP + 2 H2O = dUMP + NH4(+) + diphosphate [RHEA:19205]

Sub-pathway: dUMP from dCTP (dUTP route)
Step 2 of 2: dUTP diphosphatase (EC 3.6.1.23). Genes: dut (C7M71_022950, A0A345T1I1)
  dUTP + H2O = dUMP + diphosphate + H(+) [RHEA:10248]
